Glycosaminoglycan degradation - Oryza glaberrima (African rice)
KEGG pathway ogl00531
Organism: Oryza glaberrima (African rice) (Eukaryotes > Plants > Monocots > Grass family)
Genes are placed on KEGG's reference pathway by orthology. The organism may not use every step.
Class: Metabolism > Glycan biosynthesis and metabolism

## Keratan sulfate degradation (module M00079, partly present)
Step 1: Keratan sulfate => (Gal)2 (GlcNAc)2 (S)3. Reaction R07805. No gene is listed for this step.
Step 2: (Gal)2 (GlcNAc)2 (S)3 => (Gal)2 (GlcNAc)2 (S)2. Reaction R07806. No gene is listed for this step.
Step 3: (Gal)2 (GlcNAc)2 (S)2 => (Gal)1 (GlcNAc)2 (S)2. G01977 + H2O <=> G13073 + D-Galactose (R07807, EC 3.2.1.23). Catalysed by beta-galactosidase: 127773759.
Step 4: (Gal)1 (GlcNAc)2 (S)2 => (Gal)1 (GlcNAc)2 (S)1. Reaction R07808. No gene is listed for this step.
Step 5: (Gal)1 (GlcNAc)2 (S)1 => (Gal)1 (GlcNAc)1 (S)1. G13074 + H2O <=> G01391 + N-Acetyl-D-glucosamine (R07809, EC 3.2.1.52). Catalysed by hexosaminidase: 127755926, 127768796, 127773119, 127774004, 127778548.
  Alternative to steps 4-5: (Gal)1 (GlcNAc)2 (S)2 => (Gal)1 (GlcNAc)1 (S)1. G13073 + H2O <=> G01391 + N-Acetyl-D-glucosamine 6-sulfate (R07810, EC 3.2.1.52). Catalysed by hexosaminidase: 127755926, 127768796, 127773119, 127774004, 127778548.

## Further reactions
  Heparan sulfate <=> (GlcA)2 (GlcN)1 (GlcNAc)1 (LIdoA)1 (S)4. Heparan sulfate + H2O <=> Heparan sulfate + G13034 (R07811, EC 3.2.1.166). Catalysed by heparanase: 127757018, 127761221, 127768400, 127777931, 127780096.
  (GlcA)2 (GlcNAc)2 (S)2 => (GlcA)2 (GlcNAc)1 (S)2. G13038 + H2O <=> G13039 + N-Acetyl-D-glucosamine (R07816, EC 3.2.1.50). Catalysed by alpha-N-acetylglucosaminidase: 127767973, 127770054.
